Beta-carotene biosynthesis in Colletotrichum higginsianum IMI 349063

Class: Carotenoid biosynthesis. Proteins placed by automatic annotation (unreviewed entries).

Member: lycopene beta-cyclase (EC 5.5.1.19); 15-cis-phytoene synthase (EC 2.5.1.32). Genes: CH63R_07462 (A0A1B7Y9P8)
  gamma-carotene = all-trans-beta-carotene [RHEA:32239]
  all-trans-lycopene = gamma-carotene [RHEA:32219]
  2 (2E,6E,10E)-geranylgeranyl diphosphate = 15-cis-phytoene + 2 diphosphate [RHEA:34475]
